(S)-3-hydroxy-3-methylglutaryl-CoA degradation in Rasamsonia emersonii CBS 393.64

Class: Metabolic intermediate metabolism. Proteins placed by automatic annotation (unreviewed entries).

Sub-pathway: acetoacetate from (S)-3-hydroxy-3-methylglutaryl-CoA
Step 1 of 1: hydroxymethylglutaryl-CoA lyase (EC 4.1.3.4). Genes: T310_7440 (A0A0F4YLW0)
  (3S)-3-hydroxy-3-methylglutaryl-CoA = acetoacetate + acetyl-CoA [RHEA:24404]
